Organism: Budvicia aquatica. Proteins placed by automatic annotation (unreviewed entries).

Sub-pathway: prephenate from chorismate
Step 1 of 1: chorismate mutase (EC 5.4.99.5); prephenate dehydrogenase (EC 1.3.1.12). Genes: tyrA (CRN84_22695, A0A2C6CZ22)
  chorismate = prephenate [RHEA:13897]
  prephenate + NAD(+) = 3-(4-hydroxyphenyl)pyruvate + CO2 + NADH [RHEA:13869]
Step 1 of 1: chorismate mutase (EC 5.4.99.5); prephenate dehydratase (EC 4.2.1.51). Genes: CRN84_22575 (A0A2C6DTW4)
  chorismate = prephenate [RHEA:13897]
  prephenate + H(+) = 3-phenylpyruvate + CO2 + H2O [RHEA:21648]

Pathway: prephenate biosynthesis (metabolic intermediate biosynthesis) in Budvicia aquatica.
